Penicillin and cephalosporin biosynthesis - Sphingomonas lutea
KEGG pathway slut00311
Organism: Sphingomonas lutea (Prokaryotes > Bacteria > Alphaproteobacteria > Sphingomonas)
The steps and any description are KEGG's general ones. This genome's genes are matched to them by orthology.
Only part of this genome's gene assignments is listed here.
Class: Metabolism > Biosynthesis of other secondary metabolites

## Reactions
Cephalosporin C => (7R)-7-(5-Carboxy-5-oxopentanoyl)aminocephalosporinate. Cephalosporin C + H2O + Oxygen <=> (7R)-7-(5-Carboxy-5-oxopentanoyl)aminocephalosporinate + Ammonia + Hydrogen peroxide (R07400, EC 1.4.3.3). Catalysed by D-amino-acid oxidase: H9L13_04770.
Penicillin => Penicilloic acid. Penicillin + H2O <=> Penicilloic acid (R06363, EC 3.5.2.6). Catalysed by beta-lactamase class A: H9L13_01375, H9L13_03840.
